Organism: Capillibacterium thermochitinicola. Proteins placed by automatic annotation (unreviewed entries).

Member: cysteine desulfurase (EC 2.8.1.7). Genes: nifS (G5B42_01795, A0A8J6I0Y0)
  (sulfur carrier)-H + L-cysteine = (sulfur carrier)-SH + L-alanine [RHEA:43892]

Pathway: iron-sulfur cluster biosynthesis (cofactor biosynthesis) in Capillibacterium thermochitinicola.
